One subsystem of EMBL GEMs Cytophaga hutchinsonii ATCC 33406, a genome-scale metabolic model of Cytophaga hutchinsonii ATCC 33406: 49 reactions and 37 genes.
The model file names no subsystems; reactions are grouped by the subsystem or pathway that their identifiers have in BiGG, VMH, KEGG or MetaCyc, so a group may be only a fragment of its pathway.

- 5-Dehydro-D-gluconate + H+ + Nicotinamide adenine dinucleotide phosphate - reduced ⇌ D-Gluconate + Nicotinamide adenine dinucleotide phosphate in the cytosol. 5-dehydro-D-gluconate reductase (EC 1.1.1.69), encoded by WP_011584811.1.
- D-Ribulose 5-phosphate ⇌ D-Arabinose 5-phosphate in the cytosol. Arabinose-5-phosphate isomerase (EC 5.3.1.13), encoded by WP_011583705.1.
- 1,4-alpha-D-glucan → Maltohexaose in the cytosol. Alpha-amylase, encoded by WP_011585779.1.
- Maltose + Maltohexaose → D-Glucose + Maltoheptaose in the cytosol. Amylomaltase (maltohexaose) (EC 2.4.1.25), encoded by WP_011585668.1.
- H2O + Maltoheptaose → D-Glucose + Maltohexaose in the cytosol. Maltodextrin glucosidase (maltoheptaose) (EC 3.2.1.20), encoded by WP_011584206.1.
- H2O + Maltohexaose → D-Glucose + Maltopentaose in the cytosol. Maltodextrin glucosidase (maltohexaose) (EC 3.2.1.20), encoded by WP_011584206.1.
- Maltose + Maltopentaose → D-Glucose + Maltohexaose in the cytosol. Amylomaltase (maltopentaose) (EC 2.4.1.25), encoded by WP_011585668.1.
- Maltohexaose → Maltotetraosyltrehalose in the cytosol. Maltooligosyltrehalose synthase (maltohexaose), encoded by WP_011585965.1.
- H2O + Maltotetraosyltrehalose → Maltotetraose + Trehalose in the cytosol. Maltooligosyltrehalose trehalohydrolase (maltotetraosyltrehalose), no gene assigned.
- Maltose + Maltotetraose → D-Glucose + Maltopentaose in the cytosol. Amylomaltase (maltotetraose) (EC 2.4.1.25), encoded by WP_011585668.1.
- H2O + Maltopentaose → D-Glucose + Maltotetraose in the cytosol. Maltodextrin glucosidase (maltopentaose) (EC 3.2.1.74), encoded by WP_011584206.1.
- H2O + Maltotetraose → D-Glucose + Maltotriose in the cytosol. Maltodextrin glucosidase (maltotetraose), encoded by WP_011584206.1.
- Maltose + Maltotriose → D-Glucose + Maltotetraose in the cytosol. Amylomaltase (maltotriose) (EC 2.4.1.25), encoded by WP_011585668.1.
- Maltotetraose → Maltosyltrehalose in the cytosol. Maltooligosyltrehalose synthase (maltotetraose), encoded by WP_011585965.1.
- H2O + Maltosyltrehalose → Maltose + Trehalose in the cytosol. Maltooligosyltrehalose trehalohydrolase (maltosyltrehalose), no gene assigned.
- Trehalose ⇌ Maltose in the cytosol. Maltose trehalose isomerase (EC 5.4.99.16), no gene assigned.
- H2O + Maltotriose → D-Glucose + Maltose in the cytosol. Maltodextrin glucosidase (maltotriose) (EC 3.2.1.20), encoded by WP_011584206.1.
- Maltopentaose → Maltotriosyltrehalose in the cytosol. Maltooligosyltrehalose synthase (maltopentaose), encoded by WP_011585965.1.
- H2O + Maltotriosyltrehalose → Maltotriose + Trehalose in the cytosol. Maltooligosyltrehalose trehalohydrolase (maltotriosyltrehalose), no gene assigned.
- Maltoheptaose → Maltopentaosyltrehalose in the cytosol. Maltooligosyltrehalose synthase (maltoheptaose), encoded by WP_011585965.1.
- H2O + Maltopentaosyltrehalose → Maltopentaose + Trehalose in the cytosol. Maltooligosyltrehalose trehalohydrolase (maltopentaosyltrehalose), no gene assigned.
- ATP + Coenzyme A + Propionate (n-C3:0) → ADP + Phosphate + Propanoyl-CoA in the cytosol. Acetate-CoA ligase (ADP-forming) (EC 6.2.1.13), encoded by WP_011585799.1.
- 2-Oxobutanoate + Coenzyme A + Ferredoxin (oxidized form 4:2) ⇌ CO2 + H+ + Propanoyl-CoA + Ferredoxin (reduced form 4:2) in the cytosol. Pyruvate synthase, no gene assigned.
- (S)-3-Methyl-2-oxopentanoate + Coenzyme A + Ferredoxin (oxidized form 4:2) ⇌ CO2 + H+ + 2-Methylbutanoyl-CoA + Ferredoxin (reduced form 4:2) in the cytosol. 3-methyl-2-oxopentanoate dehydrogenase (ferredoxin), no gene assigned.
- N-acetylmuramate 6-phosphate + H2O → N-Acetyl-D-glucosamine 6-phosphate + D-Lactate in the cytosol. N-acetylmuramate 6-phosphate hydrolase (EC 4.2.1.126), encoded by WP_011586415.1.
- Acetaldehyde + H2O + Nicotinamide adenine dinucleotide → Acetate + 2 H+ + Nicotinamide adenine dinucleotide - reduced in the cytosol. Aldehyde dehydrogenase (acetaldehyde, NAD) (EC 1.2.1.5), encoded by WP_011583463.1 or WP_011583708.1.
- Allantoate + 2 H+ + 2 H2O → CO2 + 2 Ammonium + (-)-Ureidoglycolate in the cytosol. Allantoate amidohydrolase (EC 3.5.3.9), no gene assigned.
- D Arabinose ⇌ D-Ribulose in the cytosol. L-fucose isomerase (EC 5.3.1.3), encoded by WP_011583556.1.
- H2O + Cyclic diguanosine monophosphate → H+ + 5-Phosphoguanylyl(3->5)guanosine in the cytosol. 3,5-cyclic-nucleotide phosphodiesterase, encoded by WP_011584608.1 or WP_011585348.1 or WP_011586152.1.
- D-tartrate → H2O + Oxaloacetate in the cytosol. D(-)-tartrate dehydratase (EC 4.2.1.81), encoded by WP_011584348.1 or WP_011586632.1.
- Glycerol 3-phosphate + Nicotinamide adenine dinucleotide phosphate ⇌ Dihydroxyacetone phosphate + H+ + Nicotinamide adenine dinucleotide phosphate - reduced in the cytosol. Glycerol-3-phosphate dehydrogenase (NADP) (EC 1.1.1.94), encoded by WP_011584694.1.
- D-Tagatose 1,6-biphosphate ⇌ Dihydroxyacetone phosphate + Glyceraldehyde 3-phosphate in the cytosol. Tagatose-bisphosphate aldolase (EC 4.1.2.40), no gene assigned.
- D-Glucosamine 6-phosphate + H2O → D-Fructose 6-phosphate + Ammonium in the cytosol. Glucosamine-6-phosphate deaminase (EC 3.5.99.6), encoded by WP_081428655.1.
- D-Mannose 6-phosphate ⇌ D-Fructose 6-phosphate in the cytosol. Mannose-6-phosphate isomerase (EC 5.3.1.8), encoded by WP_011583872.1.
- H2O + Melibiose → D-Galactose + D-Glucose in the cytosol. A-galactosidase (melibiose) (EC 3.2.1.22), encoded by WP_011584206.1.
- ATP + D-Galactose ⇌ ADP + Alpha-D-Galactose 1-phosphate + H+ in the cytosol. Galactokinase (EC 2.7.1.6), encoded by WP_011584060.1.
- Alpha-D-Galactose 1-phosphate + UDPglucose ⇌ D-Glucose 1-phosphate + UDPgalactose in the cytosol. UDPglucose--hexose-1-phosphate uridylyltransferase (EC 2.7.7.12), no gene assigned.
- D-Glucose 1-phosphate ⇌ D-Glucose 6-phosphate in the cytosol. Phosphoglucomutase (EC 5.4.2.5), encoded by WP_011585214.1 or WP_011587069.1.
- UDPglucose ⇌ UDPgalactose in the cytosol. UDPglucose 4-epimerase (EC 5.1.3.2), encoded by WP_011584235.1 or WP_011584249.1 or WP_011584350.1 or WP_011585781.1.
- L-Glutamate + Glyoxylate → 2-Oxoglutarate + Glycine in the cytosol. Glycine transaminase (EC 2.6.1.44), encoded by WP_011584387.1.
- ATP + D-Mannose → ADP + H+ + D-Mannose 6-phosphate in the cytosol. Hexokinase (D-mannose:ATP) (EC 2.7.1.7), encoded by WP_011584188.1.
- D-Mannose 1-phosphate ⇌ D-Mannose 6-phosphate in the cytosol. Phosphomannomutase (EC 5.4.2.8), encoded by WP_011586824.1 or WP_049755600.1.
- ATP + D-Fructose → ADP + D-Fructose 6-phosphate + H+ in the cytosol. Hexokinase (D-fructose:ATP) (EC 2.7.1.4), encoded by WP_011584188.1.
- H+ + Hydroxypyruvate + Nicotinamide adenine dinucleotide - reduced → (R)-Glycerate + Nicotinamide adenine dinucleotide in the cytosol. Hydroxypyruvate reductase (NADH) (EC 1.1.1.81), encoded by WP_011585015.1 or WP_011586331.1.
- Myo-Inositol + Nicotinamide adenine dinucleotide phosphate ⇌ H+ + Nicotinamide adenine dinucleotide phosphate - reduced + 2-Inosose in the cytosol. Ketoinositol reductase, encoded by WP_011584634.1.
- H2O + Lactose → D-Galactose + D-Glucose in the cytosol. B-galactosidase (EC 3.2.1.23), encoded by WP_011587121.1.
- H2O + Lactose → D-Galactose + D-Glucose in the periplasm. B-galactosidase (EC 3.2.1.23), encoded by WP_011586917.1 or WP_011587121.1.
- H2O + L-Lactaldehyde + Nicotinamide adenine dinucleotide → 2 H+ + L-Lactate + Nicotinamide adenine dinucleotide - reduced in the cytosol. Lactaldehyde dehydrogenase (EC 1.2.1.22), no gene assigned.
- ATP + D-Tagatose 6-phosphate → ADP + H+ + D-Tagatose 1,6-biphosphate in the cytosol. Phosphofructokinase (EC 2.7.1.56), encoded by WP_011584985.1 or WP_011586132.1.

Subsystem: Alternate Carbon Metabolism